MapMan bin: Lipid metabolism > glycerolipid biosynthesis > phosphatidylcholine > choline homeostasis > choline kinase
Species: Tripterygium wilfordii
Database: MapMan bin assignment (PLAZA 5.0)
Identifier: 5.2.5.5.2
Parent bin: Lipid metabolism > glycerolipid biosynthesis > phosphatidylcholine > choline homeostasis

Genes assigned to this bin (3):
- TWI34G0079
- TWI38G2099
- TWI60G0781
